# Carbohydrate metabolism > oxidative pentose phosphate pathway > non-oxidative phase > ribose 5-phosphate isomerase

Organism: Oryza alta
Source: MapMan bin assignment (PLAZA 5.0)

Genes assigned to this bin (2):
- GWHGAZTO028865
- GWHGAZTO042285

Identifier: 3.9.2.1
Parent bin: Carbohydrate metabolism > oxidative pentose phosphate pathway > non-oxidative phase
